Membrane Lipid Metabolism in Rubidibacter lacunae KORDI 51 2
Subsystem of EMBL GEMs Rubidibacter lacunae KORDI 51 2, a genome-scale metabolic model of Rubidibacter lacunae KORDI 51 2. It holds 28 reactions and 11 genes.
The model file names no subsystems; reactions are grouped by the subsystem or pathway that their identifiers have in BiGG, VMH, KEGG or MetaCyc, so a group may be only a fragment of its pathway.

reaction | equation | compartment | EC | gene rule | PMID
ACACT3r: Acetyl-CoA C-acyltransferase (hexanoyl-CoA) (r) | Acetyl-CoA + Hexanoyl-CoA (n-C6:0CoA) <-> 3-Oxooctanoyl-CoA + Coenzyme A | cytosol | 2.3.1.9 | - | -
ACCOAC: Acetyl-CoA carboxylase | Acetyl-CoA + ATP + Bicarbonate -> ADP + H+ + Malonyl-CoA + Phosphate | cytosol | 6.4.1.2 | WP_022606172.1 and WP_022607273.1 and WP_022608637.1 and WP_022609198.1 | -
MCOATA: Malonyl-CoA-ACP transacylase | Acyl carrier protein + Malonyl-CoA <-> Coenzyme A + Malonyl-[acyl-carrier protein] | cytosol | 2.3.1.86 | WP_022608819.1 | -
KAS14: Beta-ketoacyl-ACP synthase | Acetyl-ACP + H+ + Malonyl-[acyl-carrier protein] -> Acyl carrier protein + Acetoacetyl-ACP + CO2 | cytosol | 2.3.1.86 | WP_022605990.1 or WP_022607861.1 or WP_022608818.1 | -
ACOATA: Acetyl-CoA ACP transacylase | Acyl carrier protein + Acetyl-CoA <-> Acetyl-ACP + Coenzyme A | cytosol | 2.3.1.86 | WP_022605990.1 or WP_022607861.1 or WP_022609120.1 | -
KAS15: Beta-ketoacyl-ACP synthase (2) | Acetyl-CoA + H+ + Malonyl-[acyl-carrier protein] -> Acetoacetyl-ACP + CO2 + Coenzyme A | cytosol | 2.3.1.180 | WP_022605990.1 or WP_022607861.1 or WP_022609120.1 | -
MACPD: Malonyl-ACP decarboxylase | H+ + Malonyl-[acyl-carrier protein] -> Acetyl-ACP + CO2 | cytosol | 4.1.1.87 | WP_022605990.1 or WP_022607861.1 | -
ACOAD1f: Acyl-CoA dehydrogenase (butanoyl-CoA) | Butanoyl-CoA + Flavin adenine dinucleotide oxidized <-> Crotonoyl-CoA + Flavin adenine dinucleotide reduced | cytosol | 1.3.99.3 | WP_022608369.1 | -
ACOAD2f: Acyl-CoA dehydrogenase (hexanoyl-CoA) | Flavin adenine dinucleotide oxidized + Hexanoyl-CoA (n-C6:0CoA) <-> Flavin adenine dinucleotide reduced + Trans-Hex-2-enoyl-CoA | cytosol | 1.3.99.3 | WP_022608369.1 | -
ECOAH2: 3-hydroxyacyl-CoA dehydratase (3-hydroxyhexanoyl-CoA) | (S)-3-Hydroxyhexanoyl-CoA <-> H2O + Trans-Hex-2-enoyl-CoA | cytosol | 4.2.1.74 | - | -
ACOAD4f: Acyl-CoA dehydrogenase (decanoyl-CoA) | Decanoyl-CoA (n-C10:0CoA) + Flavin adenine dinucleotide oxidized <-> Trans-Dec-2-enoyl-CoA + Flavin adenine dinucleotide reduced | cytosol | 1.3.99.3 | WP_022608369.1 | -
ACOAD5f: Acyl-CoA dehydrogenase (dodecanoyl-CoA) | Dodecanoyl-CoA (n-C12:0CoA) + Flavin adenine dinucleotide oxidized -> Trans-Dodec-2-enoyl-CoA + Flavin adenine dinucleotide reduced | cytosol | 1.3.99.3 | WP_022608369.1 | -
ECOAH5: 3-hydroxyacyl-CoA dehydratase (3-hydroxydodecanoyl-CoA) | (S)-3-Hydroxydodecanoyl-CoA <-> Trans-Dodec-2-enoyl-CoA + H2O | cytosol | 4.2.1.74 | - | -
ACOAD6f: Acyl-CoA dehydrogenase (tetradecanoyl-CoA) | Flavin adenine dinucleotide oxidized + Tetradecanoyl-CoA (n-C14:0CoA) <-> Flavin adenine dinucleotide reduced + Trans-Tetradec-2-enoyl-CoA | cytosol | 1.3.99.3 | WP_022608369.1 | -
CTECOAI6: 3-cis-2-trans-enoyl-CoA isomerase | Tetradecenoyl-CoA (n-C14:1CoA) <-> Trans-Tetradec-2-enoyl-CoA | cytosol | 5.3.3.8 | WP_022607728.1 | -
ACOAD7f: Acyl-CoA dehydrogenase (hexadecanoyl-CoA) | Flavin adenine dinucleotide oxidized + Palmitoyl-CoA (n-C16:0CoA) <-> Flavin adenine dinucleotide reduced + Trans-Hexadec-2-enoyl-CoA | cytosol | 1.3.99.3 | WP_022608369.1 | -
CTECOAI7: 3-cis-2-trans-enoyl-CoA isomerase | Hexadecenoyl-CoA (n-C16:1CoA) <-> Trans-Hexadec-2-enoyl-CoA | cytosol | 5.3.3.8 | WP_022607728.1 | -
ACOAD8f: Acyl-CoA dehydrogenase (octadecanoyl-CoA) | Flavin adenine dinucleotide oxidized + Stearoyl-CoA (n-C18:0CoA) <-> Flavin adenine dinucleotide reduced + Trans-Octadec-2-enoyl-CoA | cytosol | - | WP_022608369.1 | -
CTECOAI8: 3-cis-2-trans-enoyl-CoA isomerase | Octadecenoyl-CoA (n-C18:1CoA) <-> Trans-Octadec-2-enoyl-CoA | cytosol | 5.3.3.8 | WP_022607728.1 | -
HACD5i: 3-hydroxyacyl-CoA dehydrogenase (3-oxododecanoyl-CoA) | (S)-3-Hydroxydodecanoyl-CoA + Nicotinamide adenine dinucleotide -> 3-Oxododecanoyl-CoA + H+ + Nicotinamide adenine dinucleotide - reduced | cytosol | 1.1.1.35 | WP_022607728.1 | -
HACD1: 3-hydroxyacyl-CoA dehydrogenase (acetoacetyl-CoA) | Acetoacetyl-CoA + H+ + Nicotinamide adenine dinucleotide - reduced <-> (S)-3-Hydroxybutanoyl-CoA + Nicotinamide adenine dinucleotide | cytosol | 1.1.1.35 | - | -
HACD1i: 3-hydroxyacyl-CoA dehydrogenase (acetoacetyl-CoA) | (S)-3-Hydroxybutanoyl-CoA + Nicotinamide adenine dinucleotide -> Acetoacetyl-CoA + H+ + Nicotinamide adenine dinucleotide - reduced | cytosol | 1.1.1.35 | WP_022607728.1 | -
HACD2: 3-hydroxyacyl-CoA dehydrogenase (3-oxohexanoyl-CoA) | 3-Oxohexanoyl-CoA + H+ + Nicotinamide adenine dinucleotide - reduced <-> (S)-3-Hydroxyhexanoyl-CoA + Nicotinamide adenine dinucleotide | cytosol | 1.1.1.35 | - | -
HACD2i: 3-hydroxyacyl-CoA dehydrogenase (3-oxohexanoyl-CoA) | (S)-3-Hydroxyhexanoyl-CoA + Nicotinamide adenine dinucleotide -> 3-Oxohexanoyl-CoA + H+ + Nicotinamide adenine dinucleotide - reduced | cytosol | 1.1.1.35 | WP_022607728.1 | -
HACD4: 3-hydroxyacyl-CoA dehydrogenase (3-oxodecanoyl-CoA) | 3-Oxodecanoyl-CoA + H+ + Nicotinamide adenine dinucleotide - reduced <-> (S)-3-Hydroxydecanoyl-CoA + Nicotinamide adenine dinucleotide | cytosol | 1.1.1.35 | - | -
HACD4i: 3-hydroxyacyl-CoA dehydrogenase (3-oxodecanoyl-CoA) | (S)-3-Hydroxydecanoyl-CoA + Nicotinamide adenine dinucleotide -> 3-Oxodecanoyl-CoA + H+ + Nicotinamide adenine dinucleotide - reduced | cytosol | 1.1.1.35 | WP_022607728.1 | -
HACD7: 3-hydroxyacyl-CoA dehydrogenase (3-oxohexadecanoyl-CoA) | 3-Oxohexadecanoyl-CoA + H+ + Nicotinamide adenine dinucleotide - reduced <-> (S)-3-Hydroxyhexadecanoyl-CoA + Nicotinamide adenine dinucleotide | cytosol | 1.1.1.35 | - | -
HACD7i: 3-hydroxyacyl-CoA dehydrogenase (3-oxohexadecanoyl-CoA) | (S)-3-Hydroxyhexadecanoyl-CoA + Nicotinamide adenine dinucleotide -> 3-Oxohexadecanoyl-CoA + H+ + Nicotinamide adenine dinucleotide - reduced | cytosol | 1.1.1.35 | WP_022607728.1 | -